Peptidoglycan biosynthesis in Oceanobacillus sojae

Class: Cell wall biogenesis. Proteins placed by automatic annotation (unreviewed entries).

Member: D-alanine--D-alanine ligase (EC 6.3.2.4). Genes: ddlA (OSO01_03750, A0A511ZDV5)
  2 D-alanine + ATP = D-alanyl-D-alanine + ADP + phosphate + H(+) [RHEA:11224]
Member: UDP-N-acetylmuramate dehydrogenase (EC 1.3.1.98). Genes: murB2 (OSO01_30100, A0A511ZLD6)
  UDP-N-acetyl-alpha-D-muramate + NADP(+) = UDP-N-acetyl-3-O-(1-carboxyvinyl)-alpha-D-glucosamine + NADPH + H(+) [RHEA:12248]
Member: glutamate racemase (EC 5.1.1.3). Genes: murI (OSO01_02860, A0A511ZDL9)
  L-glutamate = D-glutamate [RHEA:12813]
Member: UDP-N-acetylmuramoyl-L-alanine--D-glutamate ligase (EC 6.3.2.9). Genes: murD (OSO01_13280, A0A511ZGL0)
  UDP-N-acetyl-alpha-D-muramoyl-L-alanine + D-glutamate + ATP = UDP-N-acetyl-alpha-D-muramoyl-L-alanyl-D-glutamate + ADP + phosphate + H(+) [RHEA:16429]
Member: UDP-N-acetylglucosamine 1-carboxyvinyltransferase (EC 2.5.1.7). Genes: murA2 (OSO01_42710, A0A511ZQ12), murA1 (OSO01_43060, A0A511ZQ68)
  phosphoenolpyruvate + UDP-N-acetyl-alpha-D-glucosamine = UDP-N-acetyl-3-O-(1-carboxyvinyl)-alpha-D-glucosamine + phosphate [RHEA:18681]
Member: UDP-N-acetylmuramate--L-alanine ligase (EC 6.3.2.8). Genes: murC (OSO01_27470, A0A511ZKL9)
  UDP-N-acetyl-alpha-D-muramate + L-alanine + ATP = UDP-N-acetyl-alpha-D-muramoyl-L-alanine + ADP + phosphate + H(+) [RHEA:23372]
Member: UDP-N-acetylmuramoyl-L-alanyl-D-glutamate--2,6-diaminopimelate ligase (EC 6.3.2.13). Genes: OSO01_09210 (A0A511ZFF9), murE (OSO01_13310, A0A511ZGQ1)
  UDP-N-acetyl-alpha-D-muramoyl-L-alanyl-D-glutamate + meso-2,6-diaminopimelate + ATP = UDP-N-acetyl-alpha-D-muramoyl-L-alanyl-gamma-D-glutamyl-meso-2,6-diaminopimelate + ADP + phosphate + H(+) [RHEA:23676]
Member: UDP-N-acetylmuramoyl-tripeptide--D-alanyl-D-alanine ligase (EC 6.3.2.10). Genes: murF (OSO01_13300, A0A511ZGM7)
  D-alanyl-D-alanine + UDP-N-acetyl-alpha-D-muramoyl-L-alanyl-gamma-D-glutamyl-meso-2,6-diaminopimelate + ATP = UDP-N-acetyl-alpha-D-muramoyl-L-alanyl-gamma-D-glutamyl-meso-2,6-diaminopimeloyl-D-alanyl-D-alanine + ADP + phosphate + H(+) [RHEA:28374]
Member: phospho-N-acetylmuramoyl-pentapeptide-transferase (EC 2.7.8.13). Genes: mraY (OSO01_13290, A0A511ZGK9)
  UDP-N-acetyl-alpha-D-muramoyl-L-alanyl-gamma-D-glutamyl-meso-2,6-diaminopimeloyl-D-alanyl-D-alanine + di-trans,octa-cis-undecaprenyl phosphate = di-trans,octa-cis-undecaprenyl diphospho-N-acetyl-alpha-D-muramoyl-L-alanyl-D-glutamyl-meso-2,6-diaminopimeloyl-D-alanyl-D-alanine + UMP [RHEA:28386]
Member: undecaprenyldiphospho-muramoylpentapeptide beta-N-acetylglucosaminyltransferase (EC 2.4.1.227). Genes: murG2 (OSO01_04560, A0A511ZE38)
  di-trans,octa-cis-undecaprenyl diphospho-N-acetyl-alpha-D-muramoyl-L-alanyl-D-glutamyl-meso-2,6-diaminopimeloyl-D-alanyl-D-alanine + UDP-N-acetyl-alpha-D-glucosamine = di-trans,octa-cis-undecaprenyl diphospho-[N-acetyl-alpha-D-glucosaminyl-(1->4)]-N-acetyl-alpha-D-muramoyl-L-alanyl-D-glutamyl-meso-2,6-diaminopimeloyl-D-alanyl-D-alanine + UDP + H(+) [RHEA:31227]
Other members. Genes: dacF (OSO01_01600, A0A511ZDB8), pbp3 (OSO01_08990, A0A511ZFE8), OSO01_13330 (A0A511ZGM1), spoVD (OSO01_13320, A0A511ZGM4), pbpC (OSO01_18770, A0A511ZI61), pbpA_1 (OSO01_21160, A0A511ZIW6), pbpA_2 (OSO01_37580, A0A511ZNQ2), dacA (OSO01_44320, A0A511ZQF9), ykuD (OSO01_45480, A0A511ZQZ8)
